# DNA damage response > nonhomologous end-joining (NHEJ) repair > Ku70-Ku80 helicase complex > component KU80

Organism: Triticum dicoccoides
Source: MapMan bin assignment (PLAZA 5.0)

Genes assigned to this bin (2):
- LOC119287285 (ATP-dependent DNA helicase 2 subunit KU80-like)
- TRIDC5BG082680

Identifier: 14.4.1.2
Parent bin: DNA damage response > nonhomologous end-joining (NHEJ) repair > Ku70-Ku80 helicase complex
